L-isoleucine biosynthesis in Cryptococcus wingfieldii CBS 7118

Class: Amino-acid biosynthesis. Proteins placed by automatic annotation (unreviewed entries).

Sub-pathway: 2-oxobutanoate from L-threonine
Step 1 of 1: threonine ammonia-lyase (EC 4.3.1.19). Genes: L198_02724 (A0A1E3JMF3)
  L-threonine = 2-oxobutanoate + NH4(+) [RHEA:22108]

Sub-pathway: L-isoleucine from 2-oxobutanoate
Step 1 of 4: acetolactate synthase (EC 2.2.1.6). Genes: L198_05138 (A0A1E3J0E5)
  2 pyruvate + H(+) = (2S)-2-acetolactate + CO2 [RHEA:25249]
Step 2 of 4: ketol-acid reductoisomerase (NADP(+)) (EC 1.1.1.86); ketol-acid reductoisomerase [NAD(P)(+)] (EC 1.1.1.383). Genes: L198_04379 (A0A1E3J750)
  (2R)-2,3-dihydroxy-3-methylbutanoate + NADP(+) = (2S)-2-acetolactate + NADPH + H(+) [RHEA:22068]
  (2R,3R)-2,3-dihydroxy-3-methylpentanoate + NADP(+) = (S)-2-ethyl-2-hydroxy-3-oxobutanoate + NADPH + H(+) [RHEA:13493]
Step 3 of 4: dihydroxy-acid dehydratase (EC 4.2.1.9). Genes: L198_00167 (A0A1E3K7C5)
  (2R,3R)-2,3-dihydroxy-3-methylpentanoate = (S)-3-methyl-2-oxopentanoate + H2O [RHEA:27694]
  (2R)-2,3-dihydroxy-3-methylbutanoate = 3-methyl-2-oxobutanoate + H2O [RHEA:24809]

Not placed at a step:
Other members. Genes: L198_05276 (A0A1E3IXW5)
